Path2Models BMID000000141466: Biosynthesis of unsaturated fatty acids
Organism: Pediculus humanus subsp. corporis
16 reactions and 18 genes.
The model assigns no subsystems; reactions are grouped by the KEGG pathway of their KEGG reaction, so a group may be only a fragment of its pathway. Arrows are two-way because the pipeline did not curate directions.

- CO(2) + 3-Oxostearoyl-[acp] + holo-[acyl-carrier protein] <=> carboxyacetyl-[acyl-carrier protein] + palmitoyl-[acyl-carrier protein] in the intracellular. R07762 (EC 2.3.1.179, 2.3.1.199, 2.3.1.41), encoded by Phum_PHUM291700.
- H2O + palmitoyl-CoA <=> H(+) + palmitate + CoA in the intracellular. Palmitoyl-CoA hydrolase (EC 3.1.2.2, 3.1.2.22), encoded by Phum_PHUM164350 or Phum_PHUM566810 or Phum_PHUM039170 or Phum_PHUM190000 or Phum_PHUM509490.
- H(+) + NADH(2-) + (6Z,9Z,12Z,15Z,18Z)-3-Oxotetracosapenta-6,9,12,15,18-enoyl-CoA <=> NAD(+) + (6Z,9Z,12Z,15Z,18Z)-3-Hydroxytetracosapenta-6,9,12,15,18-enoyl-CoA in the intracellular. R07952 (EC 1.1.1.211), encoded by Phum_PHUM238600.
- H2O + (2E,6Z,9Z,12Z,15Z,18Z)-Tetracosahexa-2,6,9,12,15,18-enoyl-CoA <=> (6Z,9Z,12Z,15Z,18Z)-3-Hydroxytetracosapenta-6,9,12,15,18-enoyl-CoA in the intracellular. R07951 (EC 4.2.1.-), encoded by Phum_PHUM238600.
- H(+) + NADH(2-) + (2E)-Octadecenoyl-[acp] <=> Octadecanoyl-[acyl-carrier protein] + NAD(+) in the intracellular. R07765 (EC 1.3.1.93), encoded by Phum_PHUM037790.
- Oleoyl-[acyl-carrier protein] + 2 H2O + an oxidized electron acceptor <=> Octadecanoyl-[acyl-carrier protein] + AH2 + dioxygen in the intracellular. Acyl-[acyl-carrier-protein],hydrogen-donor:oxygen oxidoreductase (EC 1.14.19.2), encoded by Phum_PHUM128200 or Phum_PHUM128310 or Phum_PHUM128320 or Phum_PHUM128330 or Phum_PHUM128340.
- 2 H(+) + 2 ferrocytochrome b5 + stearoyl-CoA(4-) + dioxygen <=> 2 ferricytochrome b5 + 2 H2O + oleoyl-CoA(4-) in the intracellular. steroyl-CoA,hydrogen-donor:oxygen oxidoreductase (EC 1.14.19.1), encoded by Phum_PHUM128200 or Phum_PHUM128310 or Phum_PHUM128320 or Phum_PHUM128330 or Phum_PHUM128340.
- H(+) + NADH(2-) + (6Z,9Z,12Z,15Z,18Z,21Z)-3-Oxotetracosahexa-6,9,12,15,18,21-enoyl-CoA <=> NAD(+) + (6Z,9Z,12Z,15Z,18Z,21Z)-3-Hydroxytetracosahexa-6,9,12,15,18,21- enoyl-CoA in the intracellular. R07936 (EC 1.1.1.211), encoded by Phum_PHUM238600.
- H2O + (2E,6Z,9Z,12Z,15Z,18Z,21Z)-Tetracosahepta-2,6,9,12,15,18,21-enoyl- CoA <=> (6Z,9Z,12Z,15Z,18Z,21Z)-3-Hydroxytetracosahexa-6,9,12,15,18,21- enoyl-CoA in the intracellular. R07935 (EC 4.2.1.-, 4.2.1.74), encoded by Phum_PHUM238600.
- FAD + (6Z,9Z,12Z,15Z,18Z)-Tetracosapentaenoyl-CoA <=> FADH2 + (2E,6Z,9Z,12Z,15Z,18Z)-Tetracosahexa-2,6,9,12,15,18-enoyl-CoA in the intracellular. R07950 (EC 1.3.3.6), encoded by Phum_PHUM320080 or Phum_PHUM320090 or Phum_PHUM617660.
- H(+) + 3-oxooctadecanoyl-CoA(4-) + NADPH <=> 3-hydroxyoctadecanoyl-CoA(4-) + NADP(+) in the intracellular. R07759 (EC 1.1.1.-, 1.1.1.211, 1.1.1.330), encoded by Phum_PHUM527040.
- H2O + trans-2-octadecenoyl-CoA(4-) <=> 3-hydroxyoctadecanoyl-CoA(4-) in the intracellular. R07760 (EC 4.2.1.-, 4.2.1.134, 4.2.1.17, 4.2.1.74), encoded by Phum_PHUM075720.
- H(+) + 3-Oxostearoyl-[acp] + NADPH <=> 3-Hydroxyoctadecanoyl-[acp] + NADP(+) in the intracellular. R07763 (EC 1.1.1.100), encoded by Phum_PHUM527040.
- H2O + (2E)-Octadecenoyl-[acp] <=> 3-Hydroxyoctadecanoyl-[acp] in the intracellular. R07764 (EC 4.2.1.134), encoded by Phum_PHUM075720.
- H(+) + NADPH + trans-2-octadecenoyl-CoA(4-) <=> stearoyl-CoA(4-) + NADP(+) in the intracellular. R07761 (EC 1.3.1.-, 1.3.1.38), encoded by Phum_PHUM037790.
- FAD + (6Z,9Z,12Z,15Z,18Z,21Z)-Tetracosahexaenoyl-CoA <=> FADH2 + (2E,6Z,9Z,12Z,15Z,18Z,21Z)-Tetracosahepta-2,6,9,12,15,18,21-enoyl- CoA in the intracellular. R07934 (EC 1.3.3.6), encoded by Phum_PHUM320080 or Phum_PHUM320090 or Phum_PHUM617660.

Genes: Phum_PHUM291700, Phum_PHUM164350, Phum_PHUM566810, Phum_PHUM039170, Phum_PHUM190000, Phum_PHUM509490, Phum_PHUM238600, Phum_PHUM320080, Phum_PHUM320090, Phum_PHUM617660, Phum_PHUM527040, Phum_PHUM075720, Phum_PHUM037790, Phum_PHUM128200, Phum_PHUM128310, Phum_PHUM128320, Phum_PHUM128330, Phum_PHUM128340